A KEGG organism pathway
Organism: Antarctobacter heliothermus (Prokaryotes > Bacteria > Alphaproteobacteria > Antarctobacter)
Genes are placed on KEGG's reference pathway by orthology. The organism may not use every step.

Reaction sequence 1
(1) Pyruvate => (S)-2-Acetolactate. (S)-2-Acetolactate + CO2 <=> 2 Pyruvate (R00226, EC 2.2.1.6). Catalysed by acetolactate synthase I/II/III large subunit: ilvI (ANTHELSMS3_03497), ANTHELSMS3_04974, ANTHELSMS3_02496, ANTHELSMS3_05111, ANTHELSMS3_00928; acetolactate synthase I/III small subunit: ilvH (ANTHELSMS3_03500).
(2) (S)-2-Acetolactate <=> 3-Hydroxy-3-methyl-2-oxobutanoic acid (R05071, EC 1.1.1.86). Catalysed by ketol-acid reductoisomerase: ilvC (ANTHELSMS3_03990).
(3) 3-Hydroxy-3-methyl-2-oxobutanoic acid <=> (R)-2,3-Dihydroxy-3-methylbutanoate. (R)-2,3-Dihydroxy-3-methylbutanoate + NADP+ <=> 3-Hydroxy-3-methyl-2-oxobutanoic acid + NADPH + H+ (R04440, EC 1.1.1.86). Catalysed by ketol-acid reductoisomerase: ilvC.
* Alternative to steps 2-3: (S)-2-Acetolactate => (R)-2,3-Dihydroxy-3-methylbutanoate. (R)-2,3-Dihydroxy-3-methylbutanoate + NADP+ <=> (S)-2-Acetolactate + NADPH + H+ (R04439, EC 1.1.1.86). Catalysed by ketol-acid reductoisomerase: ilvC.
(4) (R)-2,3-Dihydroxy-3-methylbutanoate => 3-Methyl-2-oxobutanoic acid. (R)-2,3-Dihydroxy-3-methylbutanoate <=> 3-Methyl-2-oxobutanoic acid + H2O (R04441, EC 4.2.1.9). Catalysed by dihydroxy-acid dehydratase: ilvD (ANTHELSMS3_01255).
(5) 3-Methyl-2-oxobutanoic acid => L-Valine. L-Valine + 2-Oxoglutarate <=> 3-Methyl-2-oxobutanoic acid + L-Glutamate (R01214, EC 2.6.1.42). Catalysed by branched-chain amino acid aminotransferase: ANTHELSMS3_01983, ANTHELSMS3_02087, ANTHELSMS3_02419, ANTHELSMS3_05109.
(6) New starting compound: 2-Oxobutanoate => (S)-2-Aceto-2-hydroxybutanoate. Pyruvate + 2-Oxobutanoate <=> (S)-2-Aceto-2-hydroxybutanoate + CO2 (R08648, EC 2.2.1.6). Catalysed by acetolactate synthase I/II/III large subunit: ilvI, ANTHELSMS3_04974, ANTHELSMS3_02496, ANTHELSMS3_05111, ANTHELSMS3_00928; acetolactate synthase I/III small subunit: ilvH.
(7) (S)-2-Aceto-2-hydroxybutanoate <=> (R)-3-Hydroxy-3-methyl-2-oxopentanoate (R05069, EC 1.1.1.86). Catalysed by ketol-acid reductoisomerase: ilvC.
(8) (R)-3-Hydroxy-3-methyl-2-oxopentanoate <=> (R)-2,3-Dihydroxy-3-methylpentanoate. (R)-2,3-Dihydroxy-3-methylpentanoate + NADP+ <=> (R)-3-Hydroxy-3-methyl-2-oxopentanoate + NADPH + H+ (R05068, EC 1.1.1.86). Catalysed by ketol-acid reductoisomerase: ilvC.
(9) (R)-2,3-Dihydroxy-3-methylpentanoate => (S)-3-Methyl-2-oxopentanoic acid. (R)-2,3-Dihydroxy-3-methylpentanoate <=> (S)-3-Methyl-2-oxopentanoic acid + H2O (R05070, EC 4.2.1.9). Catalysed by dihydroxy-acid dehydratase: ilvD.
(10) (S)-3-Methyl-2-oxopentanoic acid => L-Isoleucine. L-Isoleucine + 2-Oxoglutarate <=> (S)-3-Methyl-2-oxopentanoic acid + L-Glutamate (R02199, EC 2.6.1.42). Catalysed by branched-chain amino acid aminotransferase: ANTHELSMS3_01983, ANTHELSMS3_02087, ANTHELSMS3_02419, ANTHELSMS3_05109.

Reaction sequence 2
(1) 3-Methyl-2-oxobutanoic acid + Acetyl-CoA => alpha-Isopropylmalate. alpha-Isopropylmalate + CoA <=> Acetyl-CoA + 3-Methyl-2-oxobutanoic acid + H2O (R01213, EC 2.3.3.13). Catalysed by 2-isopropylmalate synthase: cimA (ANTHELSMS3_02939), leuA (ANTHELSMS3_00884).
(2) alpha-Isopropylmalate <=> (2R,3S)-3-Isopropylmalate. alpha-Isopropylmalate <=> 2-Isopropylmaleate + H2O (R03968, EC 4.2.1.33). Catalysed by 3-isopropylmalate/(R)-2-methylmalate dehydratase large subunit: leuC (ANTHELSMS3_01176); 3-isopropylmalate/(R)-2-methylmalate dehydratase small subunit: leuD1 (ANTHELSMS3_01179). Then: (2R,3S)-3-Isopropylmalate <=> 2-Isopropylmaleate + H2O (R04001, EC 4.2.1.33). Catalysed by 3-isopropylmalate/(R)-2-methylmalate dehydratase large subunit: leuC; 3-isopropylmalate/(R)-2-methylmalate dehydratase small subunit: leuD1.
(3) (2R,3S)-3-Isopropylmalate => 4-Methyl-2-oxopentanoate. (2R,3S)-3-Isopropylmalate + NAD+ <=> (2S)-2-Isopropyl-3-oxosuccinate + NADH + H+ (R04426, EC 1.1.1.85). Catalysed by 3-isopropylmalate dehydrogenase: hicd (ANTHELSMS3_00932), ANTHELSMS3_01184, ANTHELSMS3_00738. Then: 4-Methyl-2-oxopentanoate + CO2 <=> (2S)-2-Isopropyl-3-oxosuccinate (R01652). Non-enzymatic.

Reaction sequence 3 (genes listed for only part of it)
(1) Pyruvate => (R)-2-Methylmalate. Reaction R07399. No gene is listed for this step.
(2) (R)-2-Methylmalate => 2-Methylmaleate. (R)-2-Methylmalate <=> 2-Methylmaleate + H2O (R03896, EC 4.2.1.35). Catalysed by 3-isopropylmalate/(R)-2-methylmalate dehydratase large subunit: leuC; 3-isopropylmalate/(R)-2-methylmalate dehydratase small subunit: leuD1.
(3) 2-Methylmaleate => D-erythro-3-Methylmalate. 2-Methylmaleate + H2O <=> D-erythro-3-Methylmalate (R03898, EC 4.2.1.35). Catalysed by 3-isopropylmalate/(R)-2-methylmalate dehydratase large subunit: leuC; 3-isopropylmalate/(R)-2-methylmalate dehydratase small subunit: leuD1.
(4) D-erythro-3-Methylmalate => 2-Oxobutanoate. 2-Oxobutanoate + CO2 + NADH + H+ <=> D-erythro-3-Methylmalate + NAD+ (R00994, EC 1.1.1.85). Catalysed by 3-isopropylmalate dehydrogenase: hicd, ANTHELSMS3_01184, ANTHELSMS3_00738.

Further reactions
* L-Threonine => 2-Oxobutanoate. L-Threonine <=> 2-Oxobutanoate + Ammonia (R00996, EC 4.3.1.19). Catalysed by threonine dehydratase: ANTHELSMS3_02064, ANTHELSMS3_01427, ANTHELSMS3_01012.
* L-Leucine <=> 4-Methyl-2-oxopentanoate. L-Leucine + 2-Oxoglutarate <=> 4-Methyl-2-oxopentanoate + L-Glutamate (R01090, EC 2.6.1.42). Catalysed by branched-chain amino acid aminotransferase: ANTHELSMS3_01983, ANTHELSMS3_02087, ANTHELSMS3_02419, ANTHELSMS3_05109.

Name of this pathway: Valine, leucine and isoleucine biosynthesis - Antarctobacter heliothermus
KEGG pathway aht00290
Class: Metabolism > Amino acid metabolism

Modules complete in this genome
* Valine/isoleucine biosynthesis, pyruvate => valine / 2-oxobutanoate => isoleucine (M00019)
* Isoleucine biosynthesis, threonine => 2-oxobutanoate => isoleucine (M00570)
* Leucine biosynthesis, 2-oxoisovalerate => 2-oxoisocaproate (M00432)
